Organism: Wenzhouxiangella marina. Proteins placed by automatic annotation (unreviewed entries).

Sub-pathway: L-seryl-tRNA(Sec) from L-serine and tRNA(Sec)
Step 1 of 1: serine--tRNA ligase (EC 6.1.1.11). Genes: serS (WM2015_1322, A0A0K0XVK8)
  tRNA(Sec) + L-serine + ATP = L-seryl-tRNA(Sec) + AMP + diphosphate + H(+) [RHEA:42580]
  tRNA(Ser) + L-serine + ATP = L-seryl-tRNA(Ser) + AMP + diphosphate + H(+) [RHEA:12292]

Pathway: selenocysteinyl-tRNA(Sec) biosynthesis (aminoacyl-trna biosynthesis) in Wenzhouxiangella marina.
